XMP biosynthesis via de novo pathway in Caenorhabditis briggsae

Class: Purine metabolism. Proteins placed by automatic annotation (unreviewed entries).

Sub-pathway: XMP from IMP
Step 1 of 1: IMP dehydrogenase (EC 1.1.1.205). Genes: CBG05718 (A8X1T4)
  IMP + NAD(+) + H2O = XMP + NADH + H(+) [RHEA:11708]
